A KEGG organism pathway
Organism: Thrips palmi (melon thrips) (Eukaryotes > Animals > Insects > other Insecta)
The steps and any description are KEGG's general ones. This genome's genes are matched to them by orthology.

Genes:
Cdk7 (117639095): cyclin-dependent kinase 7 [K02202; EC 2.7.11.22, 2.7.11.23]
DNApol-epsilon255 (117643378): DNA polymerase epsilon catalytic subunit A [K02324; EC 2.7.7.7]
DNApol-epsilon58 (117643807): DNA polymerase epsilon subunit 2 [K02325; EC 2.7.7.7]
Chrac-14 (117653530): DNA polymerase epsilon subunit 3 [K02326; EC 2.7.7.7]
PolD1 (117649312): DNA polymerase delta catalytic subunit isoform X1 [K02327; EC 2.7.7.7]
PolD2 (117642089): DNA polymerase delta subunit 2 [K02328]
RpII215 (117654212): DNA-directed RNA polymerase II subunit RPB1 [K03006; EC 2.7.7.6]
Rpb10 (117653298): DNA-directed RNA polymerases I, II, and III subunit RPABC5 [K03007]
Rpb11 (117651825): DNA-directed RNA polymerase II subunit RPB11 [K03008]
Rpb12 (117652674): DNA-directed RNA polymerases I, II, and III subunit RPABC4 [K03009]
RpII140 (117645996): DNA-directed RNA polymerase II subunit RPB2 [K03010; EC 2.7.7.6]
RpII33 (117639823): DNA-directed RNA polymerase II subunit RPB3 [K03011]
117641986: DNA-directed RNA polymerases I, II, and III subunit RPABC1 isoform X1 [K03013]
117641987: DNA-directed RNA polymerases I, II, and III subunit RPABC1-like [K03013]
RpII18 (117653806): DNA-directed RNA polymerases I, II, and III subunit RPABC2 [K03014]
Rpb7 (117652311): DNA-directed RNA polymerase II subunit RPB7 [K03015]
Rpb8 (117643439): DNA-directed RNA polymerases I, II, and III subunit RPABC3 [K03016]
RpII15 (117641151): DNA-directed RNA polymerase II subunit RPB9 [K03017]
Tfb1 (117648530): general transcription factor IIH subunit 1 [K03141]
Ssl1 (117646515): general transcription factor IIH subunit 2 [K03142]
Tfb4 (117651327): general transcription factor IIH subunit 3 [K03143]
mrn (117648318): general transcription factor IIH subunit 4 [K03144]
PolE4 (117654405): DNA polymerase epsilon subunit 4 [K03506; EC 2.7.7.7]
117639298: RING-box protein 1A [K03868; EC 2.3.2.32]
PCNA (117650344): proliferating cell nuclear antigen [K04802]
CycH (117651673): LOW QUALITY PROTEIN: cyclin-H [K06634]
117651914: DNA excision repair protein ERCC-8-like [K10570]
pic (117650468): DNA damage-binding protein 1 [K10610]
RPA2 (117642127): replication protein A 32 kDa subunit [K10739]
Gnf1 (117647246): replication factor C subunit 1 [K10754]
117640107: replication factor C subunit 4 [K10755]
RfC4 (117651844): replication factor C subunit 2 [K10755]
RfC3 (117644305): replication factor C subunit 5 [K10756]
Xpc (117646991): DNA repair protein complementing XP-C cells homolog isoform X1 [K10838]
Rad23 (117653850): UV excision repair protein RAD23 homolog B isoform X1 [K10839]
117649843: DNA excision repair protein ERCC-6-like [K10841]
Mat1 (117647984): CDK-activating kinase assembly factor MAT1 [K10842]
hay (117649036): general transcription and DNA repair factor IIH helicase subunit XPB [K10843; EC 5.6.2.4]
Xpd (117641517): general transcription and DNA repair factor IIH helicase subunit XPD [K10844; EC 5.6.2.3]
Tfb5 (117646995): general transcription factor IIH subunit 5 [K10845]
mus201 (117647603): DNA repair protein complementing XP-G cells [K10846]
Xpac (117645254): DNA repair protein complementing XP-A cells homolog [K10847]
mei-9 (117640464): DNA repair endonuclease XPF isoform X1 [K10848; EC 3.1.-.-]
Ercc1 (117646884): DNA excision repair protein ERCC-1 isoform X1 [K10849]
Polr2M (117652843): DNA-directed RNA polymerase II subunit GRINL1A [K21987]
117645080: UV-stimulated scaffold protein A-like isoform X1 [K23720]

This pathway is Nucleotide excision repair - Thrips palmi (melon thrips).
KEGG pathway tpal03420
Class: Genetic Information Processing > Replication and repair
